DTTP biosynthesis in Helicobacter bilis ATCC 43879

Class: Pyrimidine metabolism. Proteins placed by automatic annotation (unreviewed entries).

Member: thymidylate synthase (FAD) (EC 2.1.1.148). Genes: thyX (HRAG_00604, C3XEV8)
  dUMP + (6R)-5,10-methylene-5,6,7,8-tetrahydrofolate + NADPH + H(+) = dTMP + (6S)-5,6,7,8-tetrahydrofolate + NADP(+) [RHEA:29043]
